Organism: Streptomyces afghaniensis 772. Proteins placed by automatic annotation (unreviewed entries).

Member: thymidylate synthase (FAD) (EC 2.1.1.148). Genes: thyX (STAFG_4754, S4MWK3)
  dUMP + (6R)-5,10-methylene-5,6,7,8-tetrahydrofolate + NADPH + H(+) = dTMP + (6S)-5,6,7,8-tetrahydrofolate + NADP(+) [RHEA:29043]

Pathway: dTTP biosynthesis (pyrimidine metabolism) in Streptomyces afghaniensis 772.
